CTP biosynthesis via de novo pathway in Nibricoccus aquaticus

Class: Pyrimidine metabolism. Proteins placed by automatic annotation (unreviewed entries).

Sub-pathway: UDP from UMP (UMPK route)
Step 1 of 1: UMP kinase (EC 2.7.4.22). Genes: pyrH (CMV30_13400, A0A290QLJ4)
  UMP + ATP = UDP + ADP [RHEA:24400]

Sub-pathway: CTP from UDP
Step 2 of 2: CTP synthase (glutamine hydrolyzing) (EC 6.3.4.2). Genes: pyrG (CMV30_13580, A0A290Q8S4)
  UTP + L-glutamine + ATP + H2O = CTP + L-glutamate + ADP + phosphate + 2 H(+) [RHEA:26426]
  UTP + NH4(+) + ATP = CTP + ADP + phosphate + 2 H(+) [RHEA:16597]
  L-glutamine + H2O = L-glutamate + NH4(+) [RHEA:15889]
